# Do000832.1 targets

Organism: Dichanthelium oligosanthes
Source: PlantRegMap
Method: promoter scan with the factor's binding motif, no further support

Genes with the motif in their promoter (279):
Do011095.1, Do019700.1, Do004116.1, Do011519.1, Do011196.1, Do026766.1, Do028528.1, Do021389.1, Do008452.1, Do021914.1, Do001066.1, Do011514.1, Do027056.1, Do021589.1, Do006175.1, Do002584.1, Do017597.1, Do026248.1, Do005929.1, Do023279.1, Do005270.1, Do024502.1, Do021930.1, Do011039.1, Do016826.1,
Do012732.1, Do010552.1, Do008561.1, Do025792.1, Do022438.1, Do008308.1, Do010583.1, Do004897.1, Do019832.1, Do014322.1, Do017446.1, Do004101.1, Do011901.1, Do017044.1, Do007849.1, Do013706.1, Do024255.1, Do027499.1, Do021703.1, Do003832.1, Do013964.1, Do006585.1, Do011464.1, Do023332.1, Do022912.1,
Do019903.1, Do020736.1, Do019695.1, Do000340.1, Do013896.1, Do019499.1, Do008013.1, Do012956.1, Do017484.1, Do000555.1, Do002096.1, Do000160.1, Do009610.1, Do029234.1, Do015640.1, Do014698.1, Do002105.1, Do022281.1, Do023302.1, Do021901.1, Do010607.1, Do002507.1, Do003930.1, Do020340.1, Do002187.1,
Do023214.1, Do019500.1, Do024680.1, Do000100.1, Do016723.1, Do008650.1, Do004579.1, Do011600.1, Do029928.1, Do010772.1, Do026690.1, Do006463.1, Do011144.1, Do022836.1, Do002902.1, Do002838.1, Do017665.1, Do003306.1, Do003931.1, Do001873.1, Do004849.1, Do023018.1, Do010519.1, Do013472.1, Do016443.1,
Do011222.1, Do003675.1, Do027515.1, Do021485.1, Do017363.1, Do004711.1, Do000709.1, Do003667.1, Do003456.1, Do015390.1, Do019178.1, Do019738.1, Do011985.1, Do009206.1, Do027720.1, Do004628.1, Do012014.1, Do010478.1, Do000192.1, Do027305.1, Do028353.1, Do012068.1, Do026709.1, Do021348.1, Do004731.1,
Do025131.1, Do028933.1, Do011298.1, Do017295.1, Do013235.1, Do020371.1, Do023859.1, Do007438.1, Do026347.1, Do010630.1, Do002690.1, Do022148.1, Do020834.1, Do021347.1, Do015846.1, Do017940.1, Do001858.1, Do023838.1, Do024205.1, Do025471.1, Do016430.1, Do015355.1, Do003351.1, Do020210.1, Do013840.1,
Do001366.1, Do020032.1, Do006963.1, Do013973.1, Do002392.1, Do026758.1, Do001920.1, Do011297.1, Do001913.1, Do006797.1, Do004152.1, Do021640.1, Do020314.1, Do017013.1, Do021383.1, Do027501.1, Do019590.1, Do016977.1, Do018455.1, Do011319.1, Do017019.1, Do010103.1, Do030119.1, Do024770.1, Do022289.1,
Do013768.1, Do004860.1, Do001673.1, Do027097.1, Do026539.1, Do007806.1, Do011328.1, Do006039.1, Do027569.1, Do005288.1, Do010724.1, Do013040.1, Do008322.1, Do022151.1, Do019476.1, Do008280.1, Do027231.1, Do003213.1, Do000599.1, Do019886.1, Do025724.1, Do019233.1, Do009951.1, Do023215.1, Do020283.1,
Do020394.1, Do013316.1, Do008472.1, Do027709.1, Do017606.1, Do001236.1, Do010282.1, Do022508.1, Do026872.1, Do017549.1, Do007491.1, Do025148.1, Do002005.1, Do027357.1, Do010834.1, Do000231.1, Do021732.1, Do019505.1, Do018482.1, Do001958.1, Do027016.1, Do011708.1, Do004765.1, Do006736.1, Do029644.1,
Do026976.1, Do029025.1, Do008634.1, Do023238.1, Do028639.1, Do025019.1, Do020028.1, Do018326.1, Do007707.1, Do021516.1, Do008698.1, Do021523.1, Do008026.1, Do013176.1, Do015737.1, Do004513.1, Do024058.1, Do027109.1, Do008828.1, Do006810.1, Do029188.1, Do022397.1, Do028961.1, Do019999.1, Do001187.1,
Do013342.1, Do019050.1, Do016326.1, Do028710.1, Do022018.1, Do002906.1, Do025345.1, Do017329.1, Do012150.1, Do024891.1, Do011660.1, Do028018.1, Do000366.1, Do008037.1, Do025182.1, Do010573.1, Do029222.1, Do020619.1, Do027134.1, Do023922.1, Do005616.1, Do020820.1, Do026608.1, Do001830.1, Do000716.1,
Do025181.1, Do022455.1, Do024773.1, Do002836.1
